One subsystem of EMBL GEMs Erythrobacter flavus VG1, a genome-scale metabolic model of Erythrobacter flavus VG1: 13 reactions and 12 genes.
The model file names no subsystems; reactions are grouped by the subsystem or pathway that their identifiers have in BiGG, VMH, KEGG or MetaCyc, so a group may be only a fragment of its pathway.

1. Alcohol dehydrogenase (ethanol, NADP), EC 1.1.1.1, 1.1.1.184, 1.1.1.2
   Ethanol + NADP+ ⇌ Acetaldehyde + H+ + NADPH  (cytosol)
   Genes: WP_046903465.1

2. Enolase, EC 4.2.1.11
   D-Glycerate 2-phosphate ⇌ H2O + Phosphoenolpyruvate  (cytosol)
   Genes: WP_094063122.1

3. Pyruvate kinase, EC 2.7.1.40
   ADP + H+ + Phosphoenolpyruvate → ATP + Pyruvate  (cytosol)
   Genes: WP_094062426.1 or WP_094063319.1

4. Fructose-bisphosphate aldolase, EC 4.1.2.13
   D-Fructose 1,6-bisphosphate ⇌ Dihydroxyacetone phosphate + Glyceraldehyde 3-phosphate  (cytosol)
   Genes: WP_094063174.1

5. Triose-phosphate isomerase, EC 5.3.1.1
   Dihydroxyacetone phosphate ⇌ Glyceraldehyde 3-phosphate  (cytosol)
   Genes: tpiA [WP_067502965_1]

6. Glyceraldehyde-3-phosphate dehydrogenase, EC 1.2.1.59
   Glyceraldehyde 3-phosphate + NAD+ + Phosphate ⇌ 3-Phospho-D-glyceroyl phosphate + H+ + NADH  (cytosol)
   Genes: WP_094063180.1

7. Glyceraldehyde-3-phosphate dehydrogenase (NAD(P)+) (phosphorylating), EC 1.2.1.59
   3-Phospho-D-glyceroyl phosphate + H+ + NADPH → Glyceraldehyde 3-phosphate + NADP+ + Phosphate  (cytosol)
   Genes: WP_094063180.1

8. Fructose-bisphosphatase, EC 3.1.3.11
   D-Fructose 1,6-bisphosphate + H2O → D-Fructose 6-phosphate + Phosphate  (cytosol)
   Genes: WP_094063987.1

9. Glucose 6 phosphate isomerase, EC 5.3.1.9
   Beta D glucose 6 phosphate ⇌ D-Fructose 6-phosphate  (cytosol)
   Genes: WP_094062816.1

10. Glucose-6-phosphate isomerase, EC 5.3.1.9
   D-Glucose 6-phosphate ⇌ D-Fructose 6-phosphate  (cytosol)
   Genes: WP_094062816.1

11. Hexokinase (D-glucose:ATP), EC 2.7.1.2
   ATP + D-Glucose → ADP + D-Glucose 6-phosphate + H+  (cytosol)
   Genes: WP_094063662.1

12. PEPCK re, EC 4.1.1.32
   GTP + Oxaloacetate → CO2 + GDP + Phosphoenolpyruvate  (cytosol)
   Genes: WP_094063505.1

13. Phosphoglycerate mutase, EC 5.4.2.12
   D-Glycerate 2-phosphate ⇌ 3-Phospho-D-glycerate  (cytosol)
   Genes: WP_067465038.1

Subsystem: Glycolysis / Gluconeogenesis